Organism: Oryzisolibacter propanilivorax. Proteins placed by automatic annotation (unreviewed entries).

Sub-pathway: (S)-malate from isocitrate
Step 2 of 2: malate synthase (EC 2.3.3.9). Genes: glcB (SAMN05428957_11429, A0A1G9VR65)
  glyoxylate + acetyl-CoA + H2O = (S)-malate + CoA + H(+) [RHEA:18181]

Pathway: glyoxylate cycle (carbohydrate metabolism) in Oryzisolibacter propanilivorax.
